5-phospho-alpha-D-ribose 1-diphosphate biosynthesis in Lacticaseibacillus paracasei ATCC 334

Class: Metabolic intermediate biosynthesis. Proteins placed by automatic annotation (unreviewed entries).

Sub-pathway: 5-phospho-alpha-D-ribose 1-diphosphate from D-ribose 5-phosphate (route I)
Step 1 of 1: ribose-phosphate diphosphokinase (EC 2.7.6.1). Genes: prs (LSEI_2584, Q034R6)
  D-ribose 5-phosphate + ATP = 5-phospho-alpha-D-ribose 1-diphosphate + AMP + H(+) [RHEA:15609]

Not placed at a step:
Member: phosphopentomutase (EC 5.4.2.7). Genes: deoB (LSEI_2341, Q035N7), deoB (LSEI_0279, Q03CD3)
  2-deoxy-alpha-D-ribose 1-phosphate = 2-deoxy-D-ribose 5-phosphate [RHEA:27658]
  alpha-D-ribose 1-phosphate = D-ribose 5-phosphate [RHEA:18793]
